Isopentenyl diphosphate biosynthesis via DXP pathway in Roseobacter cerasinus

Class: Isoprenoid biosynthesis. Proteins placed by automatic annotation (unreviewed entries).

Sub-pathway: isopentenyl diphosphate from 1-deoxy-D-xylulose 5-phosphate
Step 1 of 6: 1-deoxy-D-xylulose-5-phosphate reductoisomerase (EC 1.1.1.267). Genes: dxr (So717_18790, A0A640VV62)
  2-C-methyl-D-erythritol 4-phosphate + NADP(+) = 1-deoxy-D-xylulose 5-phosphate + NADPH + H(+) [RHEA:13717]
Step 2 of 6: 2-C-methyl-D-erythritol 4-phosphate cytidylyltransferase (EC 2.7.7.60). Genes: ispD (So717_19250, A0A640VR65)
  2-C-methyl-D-erythritol 4-phosphate + CTP + H(+) = 4-CDP-2-C-methyl-D-erythritol + diphosphate [RHEA:13429]
Step 3 of 6: 4-(cytidine 5'-diphospho)-2-C-methyl-D-erythritol kinase (EC 2.7.1.148). Genes: ispE (So717_39580, A0A640VZ14)
  4-CDP-2-C-methyl-D-erythritol + ATP = 4-CDP-2-C-methyl-D-erythritol 2-phosphate + ADP + H(+) [RHEA:18437]
Step 4 of 6: 2-C-methyl-D-erythritol 2,4-cyclodiphosphate synthase (EC 4.6.1.12). Genes: ispF (So717_19240, A0A640VSV7)
  4-CDP-2-C-methyl-D-erythritol 2-phosphate = 2-C-methyl-D-erythritol 2,4-cyclic diphosphate + CMP [RHEA:23864]
Step 5 of 6: (E)-4-hydroxy-3-methylbut-2-enyl-diphosphate synthase (flavodoxin) (EC 1.17.7.3). Genes: gcpE (So717_20570, A0A640VRR2)
  (2E)-4-hydroxy-3-methylbut-2-enyl diphosphate + oxidized [flavodoxin] + H2O + 2 H(+) = 2-C-methyl-D-erythritol 2,4-cyclic diphosphate + reduced [flavodoxin] [RHEA:43604]
Step 6 of 6: 4-hydroxy-3-methylbut-2-enyl diphosphate reductase (EC 1.17.7.4). Genes: ispH (So717_27500, A0A640VT60)
  isopentenyl diphosphate + 2 oxidized [2Fe-2S]-[ferredoxin] + H2O = (2E)-4-hydroxy-3-methylbut-2-enyl diphosphate + 2 reduced [2Fe-2S]-[ferredoxin] + 2 H(+) [RHEA:24488]
  dimethylallyl diphosphate + 2 oxidized [2Fe-2S]-[ferredoxin] + H2O = (2E)-4-hydroxy-3-methylbut-2-enyl diphosphate + 2 reduced [2Fe-2S]-[ferredoxin] + 2 H(+) [RHEA:24825]
